Riboflavin biosynthesis in Fischerella muscicola CCMEE 5323

Class: Cofactor biosynthesis. Proteins placed by automatic annotation (unreviewed entries).

Sub-pathway: 2-hydroxy-3-oxobutyl phosphate from D-ribulose 5-phosphate
Step 1 of 1: 3,4-dihydroxy-2-butanone-4-phosphate synthase (EC 4.1.99.12); GTP cyclohydrolase II (EC 3.5.4.25). Genes: ribBA (CEN44_14945, A0A2N6K1L7)
  D-ribulose 5-phosphate = (2S)-2-hydroxy-3-oxobutyl phosphate + formate + H(+) [RHEA:18457]
  GTP + 4 H2O = 2,5-diamino-6-hydroxy-4-(5-phosphoribosylamino)-pyrimidine + formate + 2 phosphate + 3 H(+) [RHEA:23704]

Sub-pathway: 5-amino-6-(D-ribitylamino)uracil from GTP
Step 2 of 4: diaminohydroxyphosphoribosylaminopyrimidine deaminase (EC 3.5.4.26); 5-amino-6-(5-phosphoribosylamino)uracil reductase (EC 1.1.1.193). Genes: ribD (CEN44_19415, A0A2N6JZC6)
  2,5-diamino-6-hydroxy-4-(5-phosphoribosylamino)-pyrimidine + H2O + H(+) = 5-amino-6-(5-phospho-D-ribosylamino)uracil + NH4(+) [RHEA:21868]
  5-amino-6-(5-phospho-D-ribitylamino)uracil + NADP(+) = 5-amino-6-(5-phospho-D-ribosylamino)uracil + NADPH + H(+) [RHEA:17845]

Sub-pathway: riboflavin from 2-hydroxy-3-oxobutyl phosphate and 5-amino-6-(D-ribitylamino)uracil
Step 1 of 2: 6,7-dimethyl-8-ribityllumazine synthase (EC 2.5.1.78). Genes: ribH (CEN44_19745, A0A2N6JZ55)
  (2S)-2-hydroxy-3-oxobutyl phosphate + 5-amino-6-(D-ribitylamino)uracil = 6,7-dimethyl-8-(1-D-ribityl)lumazine + phosphate + 2 H2O + H(+) [RHEA:26152]

Not placed at a step:
Other members. Genes: CEN44_10630 (A0A2N6K3Y0)
